Guanine degradation in Zhengella mangrovi

Class: Purine metabolism. Proteins placed by automatic annotation (unreviewed entries).

Sub-pathway: xanthine from guanine
Step 1 of 1: guanine deaminase (EC 3.5.4.3). Genes: guaD (CSC94_14080, A0A2G1QLL0)
  guanine + H2O + H(+) = xanthine + NH4(+) [RHEA:14665]
